Oxidative Phosphorylation in Anaerorhabdus furcosa ATCC 25662
Subsystem of EMBL GEMs Anaerorhabdus furcosa ATCC 25662, a genome-scale metabolic model of Anaerorhabdus furcosa ATCC 25662. It holds 5 reactions and 4 genes.
The model file names no subsystems; reactions are grouped by the subsystem or pathway that their identifiers have in BiGG, VMH, KEGG or MetaCyc, so a group may be only a fragment of its pathway.

- ATP [cytosol] + H2O [cytosol] + Calcium [extracellular space] => ADP [cytosol] + Calcium [cytosol] + H+ [cytosol] + Phosphate [cytosol]. Calcium transport via ABC system (EC 3.6.3.8), encoded by WP_078711415.1.
- 4 H+ [cytosol] + 0.5 O2 [cytosol] + Ubiquinol-8 [cytosol] => H2O [cytosol] + Ubiquinone-8 [cytosol] + 4 H+ [periplasm]. Cytochrome oxidase bo3 (ubiquinol-8: 4 protons) (periplasm), no gene assigned.
- L-Lactate + Ubiquinone-8 => Pyruvate + Ubiquinol-8 in the cytosol. L-Lactate dehydrogenase (ubiquinone) (EC 1.1.2.3), encoded by WP_078711351.1.
- L-Lactate + Menaquinone 8 => Menaquinol 8 + Pyruvate in the cytosol. L-Lactate dehydrogenase (menaquinone) (EC 1.1.2.3), encoded by WP_078711351.1.
- H+ + NADPH + Oxidized thioredoxin => NADP+ + Reduced thioredoxin in the cytosol. Thioredoxin reductase (NADPH) (EC 1.8.1.9), encoded by WP_078711515.1 or WP_078711768.1.

Genes: WP_078711415.1, WP_078711351.1, WP_078711515.1, WP_078711768.1